A KEGG organism pathway
Organism: Rhizobium favelukesii (Prokaryotes > Bacteria > Alphaproteobacteria > Rhizobium)
Genes are placed on KEGG's reference pathway by orthology. The organism may not use every step.

[Reaction sequence 1 (genes listed for only part of it)]
Step 1: Palmitoyl-CoA => trans-Hexadec-2-enoyl-CoA. Palmitoyl-CoA + FAD <=> trans-Hexadec-2-enoyl-CoA + FADH2 (R01279, EC 1.3.8.7). Catalysed by acyl-CoA dehydrogenase: acd2 (LPU83_4049).
Step 2: trans-Hexadec-2-enoyl-CoA <=> (S)-3-Hydroxyhexadecanoyl-CoA. (S)-3-Hydroxyhexadecanoyl-CoA <=> trans-Hexadec-2-enoyl-CoA + H2O (R04738, EC 4.2.1.17). Catalysed by enoyl-CoA hydratase: LPU83_0438; 3-hydroxyacyl-CoA dehydrogenase / enoyl-CoA hydratase / 3-hydroxybutyryl-CoA epimerase: fadJ (LPU83_0707).
Step 3: (S)-3-Hydroxyhexadecanoyl-CoA <=> 3-Oxopalmitoyl-CoA. (S)-3-Hydroxyhexadecanoyl-CoA + NAD+ <=> 3-Oxopalmitoyl-CoA + NADH + H+ (R04737, EC 1.1.1.35). Catalysed by 3-hydroxyacyl-CoA dehydrogenase / enoyl-CoA hydratase / 3-hydroxybutyryl-CoA epimerase: fadJ; 3-hydroxyacyl-CoA dehydrogenase: LPU83_pLPU83d0242.
Step 4: 3-Oxopalmitoyl-CoA <=> Tetradecanoyl-CoA + Acetyl-CoA. Reaction R03991. No gene is listed for this step.
Step 5: Tetradecanoyl-CoA => trans-Tetradec-2-enoyl-CoA. Tetradecanoyl-CoA + FAD <=> trans-Tetradec-2-enoyl-CoA + FADH2 (R03990, EC 1.3.8.7). Catalysed by acyl-CoA dehydrogenase: acd2.
Step 6: trans-Tetradec-2-enoyl-CoA <=> (S)-3-Hydroxytetradecanoyl-CoA. (S)-3-Hydroxytetradecanoyl-CoA <=> trans-Tetradec-2-enoyl-CoA + H2O (R04740, EC 4.2.1.17). Catalysed by enoyl-CoA hydratase: LPU83_0438; 3-hydroxyacyl-CoA dehydrogenase / enoyl-CoA hydratase / 3-hydroxybutyryl-CoA epimerase: fadJ.
Step 7: (S)-3-Hydroxytetradecanoyl-CoA <=> 3-Oxotetradecanoyl-CoA. (S)-3-Hydroxytetradecanoyl-CoA + NAD+ <=> 3-Oxotetradecanoyl-CoA + NADH (R04739, EC 1.1.1.35). Catalysed by 3-hydroxyacyl-CoA dehydrogenase / enoyl-CoA hydratase / 3-hydroxybutyryl-CoA epimerase: fadJ; 3-hydroxyacyl-CoA dehydrogenase: LPU83_pLPU83d0242.
Step 8: 3-Oxotetradecanoyl-CoA <=> Lauroyl-CoA + Acetyl-CoA. Reaction R03858. No gene is listed for this step.
Step 9: Lauroyl-CoA => 2-trans-Dodecenoyl-CoA. Lauroyl-CoA + FAD <=> 2-trans-Dodecenoyl-CoA + FADH2 (R03857, EC 1.3.8.7). Catalysed by acyl-CoA dehydrogenase: acd2.
Step 10: 2-trans-Dodecenoyl-CoA <=> (S)-3-Hydroxydodecanoyl-CoA. (S)-3-Hydroxydodecanoyl-CoA <=> 2-trans-Dodecenoyl-CoA + H2O (R04170, EC 4.2.1.17). Catalysed by enoyl-CoA hydratase: LPU83_0438; 3-hydroxyacyl-CoA dehydrogenase / enoyl-CoA hydratase / 3-hydroxybutyryl-CoA epimerase: fadJ.
Step 11: (S)-3-Hydroxydodecanoyl-CoA <=> 3-Oxododecanoyl-CoA. (S)-3-Hydroxydodecanoyl-CoA + NAD+ <=> 3-Oxododecanoyl-CoA + NADH + H+ (R04741, EC 1.1.1.35). Catalysed by 3-hydroxyacyl-CoA dehydrogenase / enoyl-CoA hydratase / 3-hydroxybutyryl-CoA epimerase: fadJ; 3-hydroxyacyl-CoA dehydrogenase: LPU83_pLPU83d0242.
Step 12: 3-Oxododecanoyl-CoA <=> Decanoyl-CoA + Acetyl-CoA. Reaction R04742. No gene is listed for this step.
Step 13: Decanoyl-CoA => trans-Dec-2-enoyl-CoA. Decanoyl-CoA + FAD <=> trans-Dec-2-enoyl-CoA + FADH2 (R04754, EC 1.3.8.7). Catalysed by acyl-CoA dehydrogenase: acd2.
Step 14: trans-Dec-2-enoyl-CoA <=> (S)-Hydroxydecanoyl-CoA. (S)-Hydroxydecanoyl-CoA <=> trans-Dec-2-enoyl-CoA + H2O (R04744, EC 4.2.1.17). Catalysed by enoyl-CoA hydratase: LPU83_0438; 3-hydroxyacyl-CoA dehydrogenase / enoyl-CoA hydratase / 3-hydroxybutyryl-CoA epimerase: fadJ.
Step 15: (S)-Hydroxydecanoyl-CoA <=> 3-Oxodecanoyl-CoA. (S)-Hydroxydecanoyl-CoA + NAD+ <=> 3-Oxodecanoyl-CoA + NADH + H+ (R04743, EC 1.1.1.35). Catalysed by 3-hydroxyacyl-CoA dehydrogenase: LPU83_pLPU83d0242.
Step 16: 3-Oxodecanoyl-CoA <=> Octanoyl-CoA + Acetyl-CoA. Reaction R03778. No gene is listed for this step.
Step 17: Octanoyl-CoA => trans-Oct-2-enoyl-CoA. Octanoyl-CoA + FAD <=> trans-Oct-2-enoyl-CoA + FADH2 (R03777, EC 1.3.8.7). Catalysed by acyl-CoA dehydrogenase: acd2.
Step 18: trans-Oct-2-enoyl-CoA <=> (S)-3-Hydroxyoctanoyl-CoA. (S)-3-Hydroxyoctanoyl-CoA <=> trans-Oct-2-enoyl-CoA + H2O (R04746, EC 4.2.1.17). Catalysed by enoyl-CoA hydratase: LPU83_0438; 3-hydroxyacyl-CoA dehydrogenase / enoyl-CoA hydratase / 3-hydroxybutyryl-CoA epimerase: fadJ.
Step 19: (S)-3-Hydroxyoctanoyl-CoA <=> 3-Oxooctanoyl-CoA. (S)-3-Hydroxyoctanoyl-CoA + NAD+ <=> 3-Oxooctanoyl-CoA + NADH + H+ (R04745, EC 1.1.1.35). Catalysed by 3-hydroxyacyl-CoA dehydrogenase / enoyl-CoA hydratase / 3-hydroxybutyryl-CoA epimerase: fadJ; 3-hydroxyacyl-CoA dehydrogenase: LPU83_pLPU83d0242.
Step 20: 3-Oxooctanoyl-CoA <=> Hexanoyl-CoA + Acetyl-CoA. Reaction R04747. No gene is listed for this step.
Step 21: Hexanoyl-CoA => trans-Hex-2-enoyl-CoA. Hexanoyl-CoA + FAD <=> trans-Hex-2-enoyl-CoA + FADH2 (R04751, EC 1.3.8.1, 1.3.8.7). Catalysed by butyryl-CoA dehydrogenase: mmgC (LPU83_pLPU83d0282); acyl-CoA dehydrogenase: acd2.
Step 22: trans-Hex-2-enoyl-CoA <=> (S)-Hydroxyhexanoyl-CoA. (S)-Hydroxyhexanoyl-CoA <=> trans-Hex-2-enoyl-CoA + H2O (R04749, EC 4.2.1.17). Catalysed by enoyl-CoA hydratase: LPU83_0438; 3-hydroxyacyl-CoA dehydrogenase / enoyl-CoA hydratase / 3-hydroxybutyryl-CoA epimerase: fadJ.
Step 23: (S)-Hydroxyhexanoyl-CoA <=> 3-Oxohexanoyl-CoA. (S)-Hydroxyhexanoyl-CoA + NAD+ <=> 3-Oxohexanoyl-CoA + NADH + H+ (R04748, EC 1.1.1.35). Catalysed by 3-hydroxyacyl-CoA dehydrogenase / enoyl-CoA hydratase / 3-hydroxybutyryl-CoA epimerase: fadJ; 3-hydroxyacyl-CoA dehydrogenase: LPU83_pLPU83d0242.
Step 24: 3-Oxohexanoyl-CoA <=> Butanoyl-CoA + Acetyl-CoA. Acetyl-CoA + Butanoyl-CoA <=> CoA + 3-Oxohexanoyl-CoA (R01177, EC 2.3.1.9). Catalysed by acetyl-CoA C-acetyltransferase: fadA (LPU83_0709), phbA (LPU83_4083), LPU83_pLPU83d0283.
Step 25: Butanoyl-CoA => Crotonoyl-CoA. Butanoyl-CoA + FAD <=> FADH2 + Crotonoyl-CoA (R01175, EC 1.3.8.1, 1.3.8.7). Catalysed by butyryl-CoA dehydrogenase: mmgC; acyl-CoA dehydrogenase: acd2.
Step 26: Crotonoyl-CoA <=> (S)-3-Hydroxybutanoyl-CoA. (S)-3-Hydroxybutanoyl-CoA <=> Crotonoyl-CoA + H2O (R03026, EC 4.2.1.17). Catalysed by enoyl-CoA hydratase: LPU83_0438; 3-hydroxyacyl-CoA dehydrogenase / enoyl-CoA hydratase / 3-hydroxybutyryl-CoA epimerase: fadJ.
Step 27: (S)-3-Hydroxybutanoyl-CoA <=> Acetoacetyl-CoA. (S)-3-Hydroxybutanoyl-CoA + NAD+ <=> Acetoacetyl-CoA + NADH + H+ (R01975, EC 1.1.1.35). Catalysed by 3-hydroxyacyl-CoA dehydrogenase / enoyl-CoA hydratase / 3-hydroxybutyryl-CoA epimerase: fadJ; 3-hydroxyacyl-CoA dehydrogenase: LPU83_pLPU83d0242.
Step 28: Acetoacetyl-CoA <=> Acetyl-CoA. 2 Acetyl-CoA <=> CoA + Acetoacetyl-CoA (R00238, EC 2.3.1.9). Catalysed by acetyl-CoA C-acetyltransferase: fadA, phbA, LPU83_pLPU83d0283.

[Further reactions]
* Hexadecanoic acid <=> Palmitoyl-CoA. ATP + Hexadecanoic acid + CoA <=> AMP + Palmitoyl-CoA + Diphosphate (R01280, EC 6.2.1.3). Catalysed by long-chain-fatty-acid---CoA ligase: fadD (LPU83_0555).
* (S)-3-Hydroxybutanoyl-CoA <=> (R)-3-Hydroxybutanoyl-CoA (R03276, EC 5.1.2.3). Catalysed by 3-hydroxyacyl-CoA dehydrogenase / enoyl-CoA hydratase / 3-hydroxybutyryl-CoA epimerase: fadJ.
* Glutaryl-CoA => Crotonoyl-CoA. Glutaryl-CoA + FAD <=> FADH2 + Crotonoyl-CoA + CO2 (R02487, EC 1.3.8.6). Catalysed by glutaryl-CoA dehydrogenase: Gcdh (LPU83_pLPU83d0051).
* Primary alcohol <=> Aldehyde. Primary alcohol + NAD+ <=> Aldehyde + NADH + H+ (R00623, EC 1.1.1.1). Catalysed by alcohol dehydrogenase: LPU83_1180; S-(hydroxymethyl)glutathione dehydrogenase / alcohol dehydrogenase: adhC (LPU83_2361), adhI (LPU83_2619); alcohol dehydrogenase, propanol-preferring: adh3 (LPU83_pLPU83c0787).
* Aldehyde <=> Fatty acid. Aldehyde + NAD+ + H2O <=> Fatty acid + NADH + H+ (R00631, EC 1.2.1.3). Catalysed by aldehyde dehydrogenase (NAD+): LPU83_pLPU83c0179, LPU83_pLPU83d0719, LPU83_pLPU83d0736, LPU83_pLPU83d1679.
* Oxidized rubredoxin => Reduced rubredoxin. 2 Reduced rubredoxin + NAD+ + H+ <=> 2 Oxidized rubredoxin + NADH (R02000, EC 1.18.1.3). Catalysed by 3-phenylpropionate/trans-cinnamate dioxygenase ferredoxin reductase component: LPU83_1320, mocF1 (LPU83_2621), mocF3 (LPU83_3868).

Name of this pathway: Fatty acid degradation - Rhizobium favelukesii
KEGG pathway rhl00071
Class: Metabolism > Lipid metabolism

[Modules complete in this genome]
* beta-Oxidation, acyl-CoA synthesis (M00086)
